A KEGG organism pathway
Organism: Mycobacterium saskatchewanense (Prokaryotes > Bacteria > Actinomycetota > Mycobacterium)
Derived from the reference map by orthology, which does not show that the pathway is active here.

## Reactions
Homogentisate => 4-Maleylacetoacetate. Homogentisate + Oxygen <=> 4-Maleylacetoacetate (R02519, EC 1.13.11.5). Catalysed by homogentisate 1,2-dioxygenase: hmgA_2 (MSAS_50790), hmgA_1 (MSAS_17300).
Acrylamide => Acrylic acid. Acrylic acid + Ammonia <=> Acrylamide + H2O (R05551, EC 3.5.1.4). Catalysed by amidase: amiC (MSAS_54030), amiE_1 (MSAS_05300), amiA2 (MSAS_15210), amiB2 (MSAS_20250), amiE_2 (MSAS_28540).
Phenylacetaldehyde => Phenylacetic acid. Phenylacetaldehyde + NAD+ + H2O <=> Phenylacetic acid + NADH + H+ (R02536, EC 1.2.1.39). Catalysed by phenylacetaldehyde dehydrogenase: MSAS_35380.
2-Phenylacetamide => Phenylacetic acid. 2-Phenylacetamide + H2O <=> Phenylacetic acid + Ammonia (R02540, EC 3.5.1.4). Catalysed by amidase: amiC, amiE_1, amiA2, amiB2, amiE_2.
Phenylacetonitrile => Phenylacetic acid. Phenylacetonitrile + 2 H2O <=> Phenylacetic acid + Ammonia (R07855, EC 3.5.5.1). Catalysed by nitrilase: MSAS_35530.

The pathway described above: Styrene degradation - Mycobacterium saskatchewanense
KEGG pathway msak00643
Class: Metabolism > Xenobiotics biodegradation and metabolism
